Oxidative phosphorylation in Microvirga mediterraneensis

Class: Energy metabolism. Proteins placed by automatic annotation (unreviewed entries).

Member: cytochrome-c oxidase (EC 7.1.1.9). Genes: ctaD (H0S73_05685, A0A838BJF1), ctaD (H0S73_09840, A0A838BPP2), ccoN (H0S73_14805, A0A838BPV6), ctaD (H0S73_19665, A0A838BRZ5)
  4 Fe(II)-[cytochrome c] + O2 + 8 H(+)(in) = 4 Fe(III)-[cytochrome c] + 2 H2O + 4 H(+)(out) [RHEA:11436]
Other members. Genes: ccoP (H0S73_14820, A0A838BNV5)
